Organism: Fragaria vesca
Source: MapMan bin assignment (PLAZA 5.0)

Genes assigned to this bin (5):
FvH4_4g29250 FvH4_5g13360 FvH4_4g30810 FvH4_6g46300 FvH4_4g29240

MapMan bin: Cell wall organisation > pectin > rhamnogalacturonan I > biosynthesis > rhamnosyltransferase
Identifier: 21.3.2.1.1
Parent bin: Cell wall organisation > pectin > rhamnogalacturonan I > biosynthesis
